Polypeptide chain elongation in Cryptococcus amylolentus CBS 6039

Class: Protein biosynthesis. Proteins placed by automatic annotation (unreviewed entries).

Member. Genes: L202_04760 (A0A1E3HMM1)
  ATP + H2O = ADP + phosphate + H(+) [RHEA:13065]
Other members. Genes: MEF1 (L202_05401, A0A1E3HKE0)
